Organism: Aureimonas pseudogalii. Proteins placed by automatic annotation (unreviewed entries).

Sub-pathway: glutathione from L-cysteine and L-glutamate
Step 2 of 2: glutathione synthase (EC 6.3.2.3). Genes: gshB (GGR04_003558, A0A7W6MLE0)
  gamma-L-glutamyl-L-cysteine + glycine + ATP = glutathione + ADP + phosphate + H(+) [RHEA:13557]

Pathway: glutathione biosynthesis (sulfur metabolism) in Aureimonas pseudogalii.
